phytochelatins biosynthesis

Organism: Marchantia polymorpha
Source: MpolymorphaCyc enzyme list, placed on PMN pathways by enzyme name (computationally predicted pathway/genome database)

Reaction steps:
1. a phytochelatin + glutathione => a phytochelatin + glycine (EC 2.3.2.15; 2.3.2.15-RXN)
   enzyme: phytochelatin synthase, encoded by Mapoly0046s0028, Mapoly0026s0074

Genes (2): Mapoly0046s0028, Mapoly0026s0074

Identifier: PWY-6745
Synonyms: biosynthesis of heavy metal-binding ligands
Pathway class: Detoxification
Evidence in the reference record: computational

Summary (from the reference record of this pathway):
Phytochelatins are oligomers of glutathione that function as metal chelators and are vital for heavy metal detoxification by organisms [PMID 19224399]. They are widely distributed among living organisms including fungi, algae, nematodes and higher plants. Phytochelatins are formed by the action of the enzyme phytochelatin synthase [PMID 21369921]. The enzyme mechanism has been studied in detail and it appears that the substrate is glutathione molecules with blocked thiol groups. Increase in the amount of heavy metals leads to glutathione being blocked, which in turn results in increased phytochelatin synthase activity in the cells [PMID 19067014, 19017114]. In higher plants the phytochelatins are transported to the vacuoles for the sequestering of metal ions away from proteins in the cytosol.
